A KEGG organism pathway
Organism: Mustela lutreola (European mink) (Eukaryotes > Animals > Mammals > Carnivora)
Genes are placed on KEGG's reference pathway by orthology. The organism may not use every step.

Interactions and regulation (reference wiring, genes placed by orthology)
PTPN1/PTPN11/PTPRF inhibits INSR.
PTPN1/PTPN11/PTPRF inhibits IRS1 by dephosphorylation.
INSR activates IRS1 by phosphorylation.
IRS1 activates PIK3CD group (PIK3CD, PIK3CB, PIK3CA, PIK3R2, PIK3R1, PIK3R3).
PIK3CD group activates PRKCZ.
INS indirectly activates RPS6KA6 group (RPS6KA6, RPS6KA3, RPS6KA1, RPS6KA2).
INS activates INSR.
RPS6KA6 group activates PPP1CB group (PPP1CB, PPP1CC, PPP1CA, PPP1R3E, PPP1R3B, PPP1R3C, PPP1R3D, PPP1R3A) by phosphorylation.
PPP1CB group activates GYS2/GYS1 by dephosphorylation.
GYS2/GYS1 activates Starch.
PRKCB inhibits INSR by phosphorylation.
MTOR activates RPS6KB2/RPS6KB1 by phosphorylation.
RPS6KB2/RPS6KB1 inhibits IRS1 by phosphorylation.
GSK3B inhibits GYS2/GYS1 by phosphorylation.
TRIB3 inhibits AKT1/AKT3/AKT2.
PRKAA2 group (PRKAA2, PRKAA1, PRKAB2, PRKAB1, PRKAG1, PRKAG3, PRKAG2) inhibits ACACB by phosphorylation.
Malonyl-CoA inhibits CPT1B.
N-Acylsphingosine activates PRKCQ/PRKCB/PRKCD.
PRKCQ/PRKCB/PRKCD inhibits IRS1 by phosphorylation.
INS indirectly activates NR1H3/NR1H2 and SREBF1.
INSR activates IRS2 by phosphorylation.
IRS1 activates PIK3CD group.
IRS2 activates PIK3CD group.
NR1H3/NR1H2 indirectly activates SREBF1.
SREBF1 induces expression of ACACB.
PPP1CB group indirectly inhibits PYGL/PYGM/PYGB by dephosphorylation.
PYGL/PYGM/PYGB indirectly activates D-Glucose.
D-Fructose acts indirectly on PPARGC1B.
D-Fructose indirectly activates MLXIP/MLXIPL/MLX.
PPARGC1B activates SREBF1 and MLXIP/MLXIPL/MLX.
MLXIP/MLXIPL/MLX induces expression of ACACB.
PPARGC1A activates PPARA.
PPARA activates TRIB3.
FOXO1 induces expression of PCK2/PCK1 and G6PC2/G6PC3/G6PC1.
G6PC2/G6PC3/G6PC1 indirectly activates D-Glucose.
PCK2/PCK1 indirectly activates D-Glucose.
Malonyl-CoA inhibits CPT1A.
Diacylglycerol activates PRKCE and IKBKB.
PRKCE activates MAPK8/MAPK10/MAPK9.
PRKCE inhibits INSR by phosphorylation.
MAPK8/MAPK10/MAPK9 inhibits IRS2 by phosphorylation.
INSR activates OGT by phosphorylation.
IRS1 activates PIK3CD group by phosphorylation.
PIK3CD group activates Phosphatidylinositol-3,4,5-trisphosphate.
Phosphatidylinositol-3,4,5-trisphosphate activates PDPK1.
PDPK1 activates AKT1/AKT3/AKT2 by phosphorylation.
AKT1/AKT3/AKT2 activates NOS3 by phosphorylation.
AKT1/AKT3/AKT2 inhibits GSK3B and FOXO1 by phosphorylation.
NOS3 activates Nitric oxide.
GYS2/GYS1 glycosylates OGT.
GYS2/GYS1 activates (Gal)3 (GlcNAc)4 (Man)3.
OGT inhibits IRS1, PIK3CD group, PDPK1 and AKT1/AKT3/AKT2 by glycosylation.
OGT glycosylates NOS3, GSK3B, NR1H3/NR1H2 and MLXIP/MLXIPL/MLX.
PTEN group (PTEN, 131828977 [PTEN], 131828978 [PTEN], 131829020 [PTEN]) inhibits Phosphatidylinositol-3,4,5-trisphosphate by dephosphorylation.
OGA indirectly inhibits OGT.
IL6 indirectly activates STAT3.
STAT3 induces expression of SOCS3.
SOCS3 indirectly inhibits IRS1.
Nitric oxide inhibits IRS1.
TNF activates TNFRSF1A.
TNFRSF1A indirectly activates MAPK8/MAPK10/MAPK9 and IKBKB.
IKBKB phosphorylates NFKBIA.
IKBKB inhibits IRS1 by phosphorylation.
NFKBIA dissociates from NFKB1/RELA.
NFKB1/RELA indirectly activates NOS3.
NFKB1/RELA induces expression of IL6 and TNF.
NOS3 indirectly activates Nitric oxide.
MAPK8/MAPK10/MAPK9 inhibits IRS1 by phosphorylation.
SOCS3 acts indirectly on SREBF1.
SOCS3 inhibits IRS1 and IRS2.
SREBF1 indirectly inhibits IRS2.
IKBKB inhibits IRS2 by phosphorylation.
OGT glycosylates CRTC2 and FOXO1.
CRTC2 activates CREB1 group (CREB1, CREB3L1, CREB3, CREB3L4, CREB3L3, CREB3L2, CREB5).
CREB1 group indirectly activates PPARGC1A.
PPARGC1A activates OGT.

Genes
INS (131817733): insulin isoform X1 [K04526]
RPS6KA6 (131821223): ribosomal protein S6 kinase alpha-6 isoform X1 [K04373; EC 2.7.11.1]
RPS6KA3 (131822216): ribosomal protein S6 kinase alpha-3 isoform X1 [K04373; EC 2.7.11.1]
RPS6KA1 (131809073): ribosomal protein S6 kinase alpha-1 isoform X1 [K04373; EC 2.7.11.1]
RPS6KA2 (131833369): ribosomal protein S6 kinase alpha-2 isoform X1 [K04373; EC 2.7.11.1]
PPP1CB (131840593): serine/threonine-protein phosphatase PP1-beta catalytic subunit [K06269; EC 3.1.3.16]
PPP1CC (131811171): serine/threonine-protein phosphatase PP1-gamma catalytic subunit [K06269; EC 3.1.3.16]
PPP1CA (131816316): serine/threonine-protein phosphatase PP1-alpha catalytic subunit [K06269; EC 3.1.3.16]
PPP1R3E (131836362): protein phosphatase 1 regulatory subunit 3E [K07189]
PPP1R3B (131820492): protein phosphatase 1 regulatory subunit 3B isoform X1 [K07189]
PPP1R3C (131828660): protein phosphatase 1 regulatory subunit 3C [K07189]
PPP1R3D (131807385): protein phosphatase 1 regulatory subunit 3D [K07189]
PPP1R3A (131829646): protein phosphatase 1 regulatory subunit 3A [K07189]
INSR (131823456): insulin receptor isoform X1 [K04527; EC 2.7.10.1]
IRS1 (131827381): insulin receptor substrate 1 [K16172]
PTPN1 (131807454): tyrosine-protein phosphatase non-receptor type 1 isoform X1 [K05696; EC 3.1.3.48]
PTPN11 (131811048): tyrosine-protein phosphatase non-receptor type 11 isoform X1 [K07293; EC 3.1.3.48]
PTPRF (131810256): receptor-type tyrosine-protein phosphatase F isoform X1 [K05695; EC 3.1.3.48]
PIK3CD (131809015): phosphatidylinositol 4,5-bisphosphate 3-kinase catalytic subunit delta isoform isoform X1 [K00922; EC 2.7.1.153]
PIK3CB (131824589): phosphatidylinositol 4,5-bisphosphate 3-kinase catalytic subunit beta isoform isoform X1 [K00922; EC 2.7.1.153]
PIK3CA (131824847): phosphatidylinositol 4,5-bisphosphate 3-kinase catalytic subunit alpha isoform [K00922; EC 2.7.1.153]
PIK3R2 (131823754): phosphatidylinositol 3-kinase regulatory subunit beta [K02649]
PIK3R1 (131832309): phosphatidylinositol 3-kinase regulatory subunit alpha isoform X1 [K02649]
PIK3R3 (131810162): phosphatidylinositol 3-kinase regulatory subunit gamma isoform X1 [K02649]
AKT1 (131837056): RAC-alpha serine/threonine-protein kinase [K04456; EC 2.7.11.1]
AKT3 (131815063): RAC-gamma serine/threonine-protein kinase isoform X1 [K04456; EC 2.7.11.1]
AKT2 (131817507): RAC-beta serine/threonine-protein kinase isoform X1 [K04456; EC 2.7.11.1]
MTOR (131810411): serine/threonine-protein kinase mTOR [K07203; EC 2.7.11.1]
RPS6KB2 (131816533): ribosomal protein S6 kinase beta-2 isoform X1 [K04688; EC 2.7.11.1]
RPS6KB1 (131816894): ribosomal protein S6 kinase beta-1 isoform X1 [K04688; EC 2.7.11.1]
PRKCB (131819600): protein kinase C beta type isoform X1 [K19662; EC 2.7.11.13]
IL6 (131829493): interleukin-6 [K05405]
STAT3 (131816590): signal transducer and activator of transcription 3 isoform X1 [K04692]
SOCS3 (131816441): suppressor of cytokine signaling 3 [K04696]
GSK3B (131825080): glycogen synthase kinase-3 beta isoform X1 [K03083; EC 2.7.11.26]
GYS2 (131838903): glycogen [starch] synthase, liver [K00693; EC 2.4.1.11]
GYS1 (131817768): glycogen [starch] synthase, muscle isoform X1 [K00693; EC 2.4.1.11]
TNF (131834372): tumor necrosis factor isoform X1 [K03156]
TNFRSF1A (131838434): tumor necrosis factor receptor superfamily member 1A [K03158]
MAPK8 (131828723): mitogen-activated protein kinase 8 isoform X1 [K04440; EC 2.7.11.24]
MAPK10 (131831160): mitogen-activated protein kinase 10 isoform X1 [K04440; EC 2.7.11.24]
MAPK9 (131832665): mitogen-activated protein kinase 9 isoform X1 [K04440; EC 2.7.11.24]
IKBKB (131820342): inhibitor of nuclear factor kappa-B kinase subunit beta isoform X1 [K07209; EC 2.7.11.10]
NFKBIA (131836470): NF-kappa-B inhibitor alpha [K04734]
NFKB1 (131829855): nuclear factor NF-kappa-B p105 subunit isoform X1 [K02580]
RELA (131815578): transcription factor p65 [K04735]
NOS3 (131829935): LOW QUALITY PROTEIN: nitric oxide synthase 3 [K13242; EC 1.14.13.39]
PRKCZ (131808860): protein kinase C zeta type isoform X1 [K18952; EC 2.7.11.13]
TBC1D4 (131813836): TBC1 domain family member 4 isoform X1 [K17902]
SLC2A4 (131816528): solute carrier family 2, facilitated glucose transporter member 4 [K07191]
PRKAA2 (131808931): 5'-AMP-activated protein kinase catalytic subunit alpha-2 isoform X1 [K07198; EC 2.7.11.31]
PRKAA1 (131831692): 5'-AMP-activated protein kinase catalytic subunit alpha-1 isoform X1 [K07198; EC 2.7.11.31]
PRKAB2 (131809476): 5'-AMP-activated protein kinase subunit beta-2 isoform X1 [K07199]
PRKAB1 (131810835): 5'-AMP-activated protein kinase subunit beta-1 [K07199]
PRKAG1 (131838812): 5'-AMP-activated protein kinase subunit gamma-1 isoform X1 [K07200]
PRKAG3 (131827445): 5'-AMP-activated protein kinase subunit gamma-3 [K07200]
PRKAG2 (131829962): 5'-AMP-activated protein kinase subunit gamma-2 isoform X1 [K07200]
ACACB (131811784): acetyl-CoA carboxylase 2 isoform X1 [K01946; EC 6.4.1.2, 6.3.4.14, 2.1.3.15]
CPT1B (131839669): carnitine O-palmitoyltransferase 1, muscle isoform [K19523; EC 2.3.1.21]
AGT (131829099): angiotensinogen [K09821]
SLC27A4 (131812589): long-chain fatty acid transport protein 4 [K08745; EC 6.2.1.-]
SLC27A1 (131823735): long-chain fatty acid transport protein 1 [K08745; EC 6.2.1.-]
SLC27A2 (131836271): long-chain fatty acid transport protein 2 [K08746; EC 6.2.1.-, 6.2.1.3]
SLC27A3 (131815024): long-chain fatty acid transport protein 3 [K08772; EC 6.2.1.-]
SLC27A5 (131818144): long-chain fatty acid transport protein 5 [K08748; EC 6.2.1.7]
SLC27A6 (131831998): long-chain fatty acid transport protein 6 [K08749]
CD36 (131829307): platelet glycoprotein 4 [K06259]
PRKCQ (131838071): protein kinase C theta type isoform X1 [K18052; EC 2.7.11.13]
PRKCD (131824034): protein kinase C delta type isoform X1 [K06068; EC 2.7.11.13]
SREBF1 (131816222): sterol regulatory element-binding protein 1 isoform X1 [K07197]
IRS2 (131813562): insulin receptor substrate 2 isoform X1 [K07187]
TRIB3 (131807908): tribbles homolog 3 [K19518]
PYGL (131836550): glycogen phosphorylase, liver form [K00688; EC 2.4.1.1]
PYGM (131814872): glycogen phosphorylase, muscle form [K00688; EC 2.4.1.1]
PYGB (131808290): glycogen phosphorylase, brain form [K00688; EC 2.4.1.1]
FOXO1 (131813512): forkhead box protein O1 [K07201]
PCK2 (131836383): phosphoenolpyruvate carboxykinase [GTP], mitochondrial [K01596; EC 4.1.1.32]
PCK1 (131807952): phosphoenolpyruvate carboxykinase, cytosolic [GTP] [K01596; EC 4.1.1.32]
G6PC2 (131828124): glucose-6-phosphatase 2 isoform X1 [K01084; EC 3.1.3.9]
G6PC3 (131815697): glucose-6-phosphatase 3 isoform X1 [K01084; EC 3.1.3.9]
G6PC1 (131816468): glucose-6-phosphatase catalytic subunit 1 isoform X1 [K01084; EC 3.1.3.9]
SLC2A2 (131824869): solute carrier family 2, facilitated glucose transporter member 2 [K07593]
NR1H3 (131812350): oxysterols receptor LXR-alpha isoform X1 [K08536]
NR1H2 (131817560): oxysterols receptor LXR-beta isoform X1 [K08535]
PPARGC1B (131831755): peroxisome proliferator-activated receptor gamma coactivator 1-beta [K17962]
MLXIP (131811882): MLX-interacting protein isoform X1 [K09113]
MLXIPL (131819655): carbohydrate-responsive element-binding protein isoform X1 [K09113]
MLX (131817103): max-like protein X isoform X1 [K09113]
CPT1A (131816881): carnitine O-palmitoyltransferase 1, liver isoform isoform X1 [K08765; EC 2.3.1.21]
PRKCE (131808516): protein kinase C epsilon type isoform X1 [K18050; EC 2.7.11.13]
PPARGC1A (131825299): peroxisome proliferator-activated receptor gamma coactivator 1-alpha isoform X1 [K07202]
PPARA (131839618): peroxisome proliferator-activated receptor alpha [K07294]
PDPK1 (131819765): 3-phosphoinositide-dependent protein kinase 1 isoform X1 [K06276; EC 2.7.11.1]
PTEN (131828969): phosphatidylinositol 3,4,5-trisphosphate 3-phosphatase and dual-specificity protein phosphatase PTEN isoform X1 [K01110; EC 3.1.3.16, 3.1.3.48, 3.1.3.67]
131828977: phosphatidylinositol-3,4,5-trisphosphate 3-phosphatase and dual-specificity protein phosphatase PTEN [K01110; EC 3.1.3.16, 3.1.3.48, 3.1.3.67]
131828978: phosphatidylinositol-3,4,5-trisphosphate 3-phosphatase and dual-specificity protein phosphatase PTEN [K01110; EC 3.1.3.16, 3.1.3.48, 3.1.3.67]
131829020: phosphatidylinositol-3,4,5-trisphosphate 3-phosphatase and dual-specificity protein phosphatase PTEN [K01110; EC 3.1.3.16, 3.1.3.48, 3.1.3.67]
OGA (131828517): protein O-GlcNAcase [K15719; EC 3.2.1.169, 2.3.1.48]
OGT (131820742): UDP-N-acetylglucosamine--peptide N-acetylglucosaminyltransferase 110 kDa subunit isoform X1 [K09667; EC 2.4.1.255]
SLC2A1 (131809418): solute carrier family 2, facilitated glucose transporter member 1 [K07299]
GFPT1 (131840247): glutamine--fructose-6-phosphate aminotransferase [isomerizing] 1 isoform X1 [K00820; EC 2.6.1.16]
GFPT2 (131832666): glutamine--fructose-6-phosphate aminotransferase [isomerizing] 2 [K00820; EC 2.6.1.16]
CRTC2 (131814619): CREB-regulated transcription coactivator 2 isoform X1 [K16333]
CREB1 (131827517): cyclic AMP-responsive element-binding protein 1 isoform X1 [K05870]
CREB3L1 (131811907): cyclic AMP-responsive element-binding protein 3-like protein 1 [K09048]
CREB3 (131812775): cyclic AMP-responsive element-binding protein 3 isoform X1 [K09048]
CREB3L4 (131814622): cyclic AMP-responsive element-binding protein 3-like protein 4 isoform X1 [K09048]
CREB3L3 (131823313): cyclic AMP-responsive element-binding protein 3-like protein 3 [K09048]
CREB3L2 (131829815): cyclic AMP-responsive element-binding protein 3-like protein 2 isoform X1 [K09048]
CREB5 (131829554): cyclic AMP-responsive element-binding protein 5 isoform X1 [K09047]

Compounds on the reference map, across all species
Pyruvate; Acetyl-CoA; D-Glucose; UDP-N-acetyl-alpha-D-glucosamine; Malonyl-CoA; D-Fructose 6-phosphate; D-Glucose 6-phosphate; D-Fructose; Fatty acid; Diacylglycerol; N-Acylsphingosine; D-Glucosamine 6-phosphate; Starch; Triacylglycerol; Nitric oxide; O-Acetylcarnitine; Long-chain acyl-CoA; Phosphatidylinositol-3,4,5-trisphosphate; alpha-D-Glucosamine 1-phosphate; (Gal)3 (GlcNAc)4 (Man)3

The pathway described above: Insulin resistance - Mustela lutreola (European mink)
KEGG pathway mlk04931
Class: Human Diseases > Endocrine and metabolic disease

Insulin resistance is a condition where cells become resistant to the effects of insulin. It is often found in people with health disorders, including obesity, type 2 diabetes mellitus, non-alcoholic fatty liver disease, and cardiovascular diseases. In this diagram multiple mechanisms underlying insulin resistance are shown: (a) increased phosphorylation of IRS (insulin receptor substrate) protein through serine/threonine kinases, such as JNK1 and IKKB, and protein kinase C, (b) increased IRS-1 proteasome degradation via mTOR signaling pathway, (c) decreased activation of signaling molecules including PI3K and AKT, (d) increase in activity of phosphatases including PTPs, PTEN, and PP2A. Regulatory actions such as oxidative stress, mitochondrial dysfunction, accumulation of intracellular lipid derivatives (diacylglycrol and ceramides), and inflammation (via IL-6 and TNFA) contribute to these mechanisms. Consequently, insulin resistance causes reduced GLUT4 translocation, resulting in glucose takeup and glycogen synthesis in skeletal muscle as well as increased hepatic gluconeogenesis and decreased glycogen synthesis in liver. At the bottom of the diagram, interplay between O-GlcNAcylation and serine/threonine phosphorylation is shown. Studies suggested that elevated O-GlcNAc level was correlated to high glucose-induced insulin resistance. Donor UDP-GlcNAc is induced through hexosamine biosynthesis pathway and added to proteins by O-GlcNAc transferase. Elevation of O-GlcNAc modification alters phosphorylation and function of key insulin signaling proteins including IRS-1, PI3K, PDK1, Akt and other transcription factor and cofactors, resulting in the attenuation of insulin signaling cascade.

Related pathways
Glycolysis / Gluconeogenesis; Fatty acid biosynthesis; Other types of O-glycan biosynthesis; Amino sugar and nucleotide sugar metabolism; mTOR signaling pathway; PI3K-Akt signaling pathway; TNF signaling pathway; Insulin signaling pathway
